UDP-alpha-D-glucuronate biosynthesis in Ornithinicoccus hortensis

Class: Nucleotide-sugar biosynthesis. Proteins placed by automatic annotation (unreviewed entries).

Sub-pathway: UDP-alpha-D-glucuronate from UDP-alpha-D-glucose
Step 1 of 1: UDP-glucose 6-dehydrogenase (EC 1.1.1.22). Genes: FB467_0122 (A0A542YLU3)
  UDP-alpha-D-glucose + 2 NAD(+) + H2O = UDP-alpha-D-glucuronate + 2 NADH + 3 H(+) [RHEA:23596]
